Nucleotide excision repair - Anaerotruncus colihominis
KEGG pathway acol03420
Organism: Anaerotruncus colihominis (Prokaryotes > Bacteria > Clostridia > Anaerotruncus)
Projected from a reference pathway through KEGG orthologs, so not all of it need apply to this organism.
Class: Genetic Information Processing > Replication and repair

[Genes]
* mfd (K5I23_09025): transcription-repair coupling factor [K03723; EC 5.6.2.4]
* uvrA (K5I23_16810): excinuclease ABC subunit UvrA [K03701]
* uvrB (K5I23_16815): excinuclease ABC subunit UvrB [K03702]
* uvrC (K5I23_03855): excinuclease ABC subunit UvrC [K03703]
* K5I23_11680: UvrD-helicase domain-containing protein [K03657; EC 5.6.2.4]
* K5I23_05050: UvrD-helicase domain-containing protein [K03657; EC 5.6.2.4]
* polA (K5I23_07720): DNA polymerase I [K02335; EC 2.7.7.7]
* ligA (K5I23_10620): NAD-dependent DNA ligase LigA [K01972; EC 6.5.1.2]
* ligA (K5I23_16085): NAD-dependent DNA ligase LigA [K01972; EC 6.5.1.2]
